Organism: Zoysia pacifica
Source: PlantRegMap (part 5 of 6)
Method: promoter motif matches that lie in conserved elements or pass the FunTFBS conservation filter

Targets with a motif in a conserved element, continued:
Zpz_sc01568.1.g00020.1.am.mk, Zpz_sc01502.1.g00050.1.am.mkhc, Zpz_sc01602.1.g00090.1.sm.mkhc, Zpz_sc01071.1.g00120.1.sm.mkhc, Zpz_sc02118.1.g00020.1.am.mkhc, Zpz_sc00050.1.g00090.1.sm.mkhc, Zpz_sc00055.1.g00090.1.am.mk, Zpz_sc01067.1.g00280.1.am.mk, Zpz_sc01453.1.g00030.1.sm.mkhc, Zpz_sc00365.1.g00180.1.sm.mkhc, Zpz_sc00657.1.g00210.1.sm.mkhc, Zpz_sc00671.1.g00030.1.am.mk, Zpz_sc00014.1.g00370.1.am.mk, Zpz_sc00444.1.g00180.1.am.mk, Zpz_sc00013.1.g00590.1.sm.mkhc, Zpz_sc00896.1.g00200.1.sm.mk, Zpz_sc00264.1.g00370.1.sm.mkhc, Zpz_sc03130.1.g00010.1.am.mk, Zpz_sc00347.1.g00050.1.am.mkhc, Zpz_sc04560.1.g00040.1.am.mk, Zpz_sc01527.1.g00070.1.sm.mkhc, Zpz_sc00854.1.g00070.1.sm.mkhc, Zpz_sc04352.1.g00010.1.sm.mkhc, Zpz_sc02212.1.g00010.1.am.mk, Zpz_sc00057.1.g00200.1.am.mk,
Zpz_sc01845.1.g00050.1.am.mk, Zpz_sc00732.1.g00140.1.sm.mkhc, Zpz_sc05089.1.g00040.1.am.mk, Zpz_sc03569.1.g00030.1.am.mk, Zpz_sc01580.1.g00050.1.sm.mkhc, Zpz_sc00894.1.g00190.1.sm.mk, Zpz_sc01271.1.g00260.1.sm.mkhc, Zpz_sc00314.1.g00210.1.am.mk, Zpz_sc01902.1.g00050.1.sm.mkhc, Zpz_sc00096.1.g00660.1.sm.mk, Zpz_sc02427.1.g00080.1.sm.mkhc, Zpz_sc02224.1.g00050.1.sm.mkhc, Zpz_sc02508.1.g00110.1.am.mk, Zpz_sc00142.1.g00190.1.am.mk, Zpz_sc00655.1.g00070.1.am.mk, Zpz_sc01200.1.g00040.1.am.mk, Zpz_sc00179.1.g00130.1.am.mk, Zpz_sc01562.1.g00020.1.am.mk, Zpz_sc03494.1.g00020.1.sm.mk, Zpz_sc00058.1.g00300.1.sm.mk, Zpz_sc02505.1.g00090.1.sm.mkhc, Zpz_sc00120.1.g00650.1.am.mk, Zpz_sc01712.1.g00080.1.sm.mkhc, Zpz_sc01948.1.g00010.1.sm.mk, Zpz_sc01110.1.g00050.1.sm.mkhc,
Zpz_sc00954.1.g00040.1.am.mk, Zpz_sc04151.1.g00030.1.sm.mkhc, Zpz_sc04414.1.g00030.1.sm.mkhc, Zpz_sc01605.1.g00010.1.am.mk, Zpz_sc03621.1.g00050.1.sm.mk, Zpz_sc00039.1.g00950.1.am.mkhc, Zpz_sc00475.1.g00140.1.am.mk, Zpz_sc00165.1.g00030.1.sm.mkhc, Zpz_sc00210.1.g00480.1.es.mkhc, Zpz_sc00778.1.g00080.1.sm.mkhc, Zpz_sc02037.1.g00090.1.sm.mk, Zpz_sc00232.1.g00080.1.sm.mkhc, Zpz_sc02922.1.g00040.1.sm.mk, Zpz_sc03135.1.g00060.1.am.mkhc, Zpz_sc01680.1.g00010.1.sm.mkhc, Zpz_sc00036.1.g01100.1.am.mkhc, Zpz_sc00923.1.g00190.1.am.mk, Zpz_sc03776.1.g00010.1.am.mk, Zpz_sc02794.1.g00070.1.am.mk, Zpz_sc01310.1.g00070.1.am.mk, Zpz_sc00077.1.g00520.1.am.mkhc, Zpz_sc00117.1.g00060.1.am.mk, Zpz_sc02144.1.g00150.1.am.mk, Zpz_sc00382.1.g00430.1.am.mk, Zpz_sc01957.1.g00030.1.sm.mkhc,
Zpz_sc00068.1.g00520.1.sm.mk, Zpz_sc01209.1.g00020.1.am.mk, Zpz_sc03988.1.g00030.1.am.mk, Zpz_sc00578.1.g00060.1.sm.mkhc, Zpz_sc01483.1.g00200.1.sm.mkhc, Zpz_sc03049.1.g00020.1.sm.mkhc, Zpz_sc03383.1.g00010.1.am.mk, Zpz_sc00259.1.g00120.1.sm.mkhc, Zpz_sc00013.1.g00380.1.sm.mkhc, Zpz_sc00113.1.g00690.1.am.mk, Zpz_sc03950.1.g00020.1.sm.mkhc, Zpz_sc00058.1.g00540.1.sm.mkhc, Zpz_sc00935.1.g00220.1.am.mk, Zpz_sc00809.1.g00150.1.sm.mkhc, Zpz_sc00017.1.g00360.1.sm.mkhc, Zpz_sc00298.1.g00260.1.am.mk, Zpz_sc00013.1.g00390.1.sm.mkhc, Zpz_sc03874.1.g00050.1.am.mk, Zpz_sc00148.1.g00330.1.es.mkhc, Zpz_sc01684.1.g00030.1.sm.mkhc, Zpz_sc01528.1.g00070.1.am.mk, Zpz_sc01486.1.g00050.1.am.mk, Zpz_sc00001.1.g00780.1.sm.mk, Zpz_sc00337.1.g00230.1.am.mk, Zpz_sc03698.1.g00010.1.sm.mkhc,
Zpz_sc01164.1.g00140.1.am.mk, Zpz_sc00647.1.g00090.1.am.mk, Zpz_sc01251.1.g00040.1.am.mkhc, Zpz_sc00013.1.g00630.1.am.mk, Zpz_sc00361.1.g00190.1.sm.mkhc, Zpz_sc02788.1.g00080.1.am.mk, Zpz_sc01109.1.g00150.1.am.mk, Zpz_sc03337.1.g00030.1.sm.mkhc, Zpz_sc00746.1.g00220.1.am.mk, Zpz_sc04531.1.g00010.1.sm.mk, Zpz_sc00165.1.g00380.1.sm.mkhc, Zpz_sc03897.1.g00080.1.sm.mk, Zpz_sc01074.1.g00070.1.sm.mkhc, Zpz_sc01592.1.g00040.1.am.mk, Zpz_sc00535.1.g00440.1.am.mk, Zpz_sc00266.1.g00270.1.am.mk, Zpz_sc00206.1.g00200.1.am.mk, Zpz_sc00161.1.g00180.1.sm.mkhc, Zpz_sc02916.1.g00020.1.am.mk, Zpz_sc00001.1.g03010.1.sm.mkhc, Zpz_sc02914.1.g00050.1.am.mkhc, Zpz_sc01647.1.g00190.1.sm.mkhc, Zpz_sc02131.1.g00100.1.sm.mk, Zpz_sc01603.1.g00020.1.sm.mkhc, Zpz_sc02372.1.g00080.1.sm.mk,
Zpz_sc02144.1.g00170.1.sm.mkhc, Zpz_sc01617.1.g00030.1.am.mk, Zpz_sc00241.1.g00080.1.am.mk, Zpz_sc02317.1.g00070.1.sm.mkhc, Zpz_sc00580.1.g00030.1.sm.mkhc, Zpz_sc00120.1.g00600.1.am.mkhc, Zpz_sc00775.1.g00160.1.sm.mkhc, Zpz_sc00850.1.g00010.1.sm.mkhc, Zpz_sc01970.1.g00100.1.am.mk, Zpz_sc02611.1.g00030.1.sm.mk, Zpz_sc00034.1.g00040.1.sm.mk, Zpz_sc00124.1.g00440.1.sm.mk, Zpz_sc00539.1.g00290.1.am.mk, Zpz_sc00004.1.g01730.1.sm.mkhc, Zpz_sc01088.1.g00210.1.sm.mkhc, Zpz_sc01684.1.g00060.1.am.mk, Zpz_sc02193.1.g00100.1.sm.mk, Zpz_sc00911.1.g00060.1.sm.mkhc, Zpz_sc03530.1.g00080.1.sm.mkhc, Zpz_sc05075.1.g00010.1.am.mk, Zpz_sc00433.1.g00100.1.sm.mk, Zpz_sc00724.1.g00040.1.am.mk, Zpz_sc03703.1.g00010.1.sm.mkhc, Zpz_sc00778.1.g00140.1.sm.mkhc, Zpz_sc00055.1.g00690.1.sm.mk,
Zpz_sc00237.1.g00560.1.am.mk, Zpz_sc00279.1.g00220.1.sm.mkhc, Zpz_sc03542.1.g00010.1.sm.mkhc, Zpz_sc01699.1.g00180.1.am.mk, Zpz_sc01396.1.g00070.1.sm.mkhc, Zpz_sc02563.1.g00130.1.am.mk, Zpz_sc00155.1.g00450.1.sm.mkhc, Zpz_sc00539.1.g00070.1.sm.mkhc, Zpz_sc00223.1.g00110.1.sm.mkhc, Zpz_sc00220.1.g00340.1.am.mk, Zpz_sc01375.1.g00010.1.am.mk, Zpz_sc01844.1.g00050.1.am.mk, Zpz_sc00166.1.g00300.1.am.mk, Zpz_sc00592.1.g00240.1.sm.mk, Zpz_sc04299.1.g00020.1.sm.mk, Zpz_sc00269.1.g00150.1.sm.mkhc, Zpz_sc00736.1.g00050.1.es.mkhc, Zpz_sc00249.1.g00130.1.am.mkhc, Zpz_sc00121.1.g00400.1.sm.mkhc, Zpz_sc00596.1.g00020.1.am.mk, Zpz_sc02370.1.g00130.1.am.mk, Zpz_sc00148.1.g00410.1.am.mkhc, Zpz_sc01216.1.g00110.1.am.mk, Zpz_sc00035.1.g00510.1.am.mk, Zpz_sc01930.1.g00010.1.am.mk,
Zpz_sc04474.1.g00020.1.sm.mkhc, Zpz_sc02575.1.g00020.1.sm.mkhc, Zpz_sc00372.1.g00260.1.sm.mkhc, Zpz_sc01410.1.g00100.1.sm.mk, Zpz_sc00058.1.g00610.1.am.mk, Zpz_sc00866.1.g00160.1.am.mk, Zpz_sc00130.1.g00290.1.sm.mk, Zpz_sc05425.1.g00020.1.sm.mkhc, Zpz_sc01681.1.g00020.1.sm.mkhc, Zpz_sc00812.1.g00120.1.sm.mk, Zpz_sc01170.1.g00190.1.sm.mkhc, Zpz_sc02471.1.g00020.1.es.mkhc, Zpz_sc00355.1.g00350.1.sm.mk, Zpz_sc00107.1.g00100.1.sm.mkhc, Zpz_sc00062.1.g00520.1.sm.mkhc, Zpz_sc03437.1.g00010.1.sm.mkhc, Zpz_sc00957.1.g00280.1.sm.mk, Zpz_sc00197.1.g00390.1.am.mkhc, Zpz_sc00851.1.g00230.1.sm.mkhc, Zpz_sc01437.1.g00120.1.sm.mk, Zpz_sc00476.1.g00280.1.am.mkhc, Zpz_sc00242.1.g00210.1.sm.mk, Zpz_sc03525.1.g00030.1.sm.mkhc, Zpz_sc01277.1.g00040.1.sm.mkhc, Zpz_sc00020.1.g00280.1.sm.mkhc,
Zpz_sc01027.1.g00230.1.sm.mkhc, Zpz_sc04504.1.g00010.1.am.mk, Zpz_sc00946.1.g00140.1.sm.mkhc, Zpz_sc00046.1.g00270.1.sm.mkhc, Zpz_sc00146.1.g00050.1.am.mk, Zpz_sc02688.1.g00070.1.sm.mkhc, Zpz_sc03699.1.g00060.1.am.mk, Zpz_sc01862.1.g00030.1.sm.mk, Zpz_sc00948.1.g00020.1.am.mk, Zpz_sc00219.1.g00140.1.am.mkhc, Zpz_sc00907.1.g00110.1.sm.mkhc, Zpz_sc01459.1.g00010.1.sm.mkhc, Zpz_sc00007.1.g00470.1.sm.mk, Zpz_sc00371.1.g00050.1.sm.mkhc, Zpz_sc00379.1.g00100.1.am.mk, Zpz_sc01038.1.g00150.1.sm.mk, Zpz_sc00046.1.g00840.1.am.mk, Zpz_sc00181.1.g00180.1.sm.mk, Zpz_sc00496.1.g00130.1.sm.mkhc, Zpz_sc02072.1.g00090.1.sm.mkhc, Zpz_sc00562.1.g00060.1.sm.mkhc, Zpz_sc00697.1.g00170.1.sm.mkhc, Zpz_sc02117.1.g00110.1.am.mk, Zpz_sc03543.1.g00060.1.sm.mkhc, Zpz_sc00655.1.g00060.1.sm.mk,
Zpz_sc00918.1.g00250.1.sm.mk, Zpz_sc02639.1.g00030.1.am.mk, Zpz_sc03894.1.g00050.1.sm.mkhc, Zpz_sc03213.1.g00020.1.am.mk, Zpz_sc04388.1.g00020.1.sm.mk, Zpz_sc00013.1.g01020.1.sm.mk, Zpz_sc00506.1.g00170.1.am.mk, Zpz_sc00211.1.g00150.1.sm.mkhc, Zpz_sc00221.1.g00310.1.sm.mk, Zpz_sc01264.1.g00150.1.sm.mk, Zpz_sc01125.1.g00090.1.am.mk, Zpz_sc01080.1.g00080.1.sm.mkhc, Zpz_sc01259.1.g00090.1.am.mk, Zpz_sc00470.1.g00220.1.am.mk, Zpz_sc00966.1.g00220.1.am.mk, Zpz_sc00274.1.g00220.1.sm.mk, Zpz_sc03298.1.g00020.1.am.mk, Zpz_sc00700.1.g00200.1.sm.mkhc, Zpz_sc01685.1.g00080.1.sm.mkhc, Zpz_sc00784.1.g00130.1.sm.mkhc, Zpz_sc01879.1.g00190.1.sm.mkhc, Zpz_sc03480.1.g00020.1.sm.mk, Zpz_sc05188.1.g00030.1.am.mkhc, Zpz_sc00515.1.g00120.1.sm.mkhc, Zpz_sc02953.1.g00020.1.es.mkhc,
Zpz_sc04158.1.g00050.1.am.mk, Zpz_sc00239.1.g00110.1.am.mk, Zpz_sc01740.1.g00110.1.sm.mk, Zpz_sc00491.1.g00350.1.sm.mk, Zpz_sc02958.1.g00080.1.sm.mk, Zpz_sc00134.1.g00170.1.am.mk, Zpz_sc00277.1.g00390.1.sm.mkhc, Zpz_sc00157.1.g00560.1.sm.mkhc, Zpz_sc05026.1.g00010.1.am.mk, Zpz_sc01789.1.g00050.1.sm.mk, Zpz_sc01670.1.g00110.1.am.mkhc, Zpz_sc02788.1.g00040.1.sm.mk, Zpz_sc03305.1.g00060.1.am.mk, Zpz_sc00472.1.g00060.1.am.mkhc, Zpz_sc00053.1.g00310.1.sm.mkhc, Zpz_sc01189.1.g00080.1.sm.mkhc, Zpz_sc00278.1.g00200.1.sm.mkhc, Zpz_sc00579.1.g00140.1.sm.mkhc, Zpz_sc00475.1.g00010.1.am.mk, Zpz_sc01368.1.g00040.1.sm.mk, Zpz_sc00095.1.g00460.1.sm.mkhc, Zpz_sc00926.1.g00040.1.sm.mkhc, Zpz_sc01523.1.g00040.1.am.mk, Zpz_sc01250.1.g00140.1.am.mk, Zpz_sc00785.1.g00080.1.sm.mkhc,
Zpz_sc00298.1.g00300.1.sm.mkhc, Zpz_sc03260.1.g00030.1.am.mkhc, Zpz_sc00851.1.g00280.1.sm.mkhc, Zpz_sc01972.1.g00090.1.am.mk, Zpz_sc03298.1.g00070.1.am.mk, Zpz_sc01178.1.g00200.1.am.mk, Zpz_sc00499.1.g00150.1.sm.mk, Zpz_sc01694.1.g00160.1.sm.mk, Zpz_sc02680.1.g00110.1.am.mk, Zpz_sc03887.1.g00010.1.am.mk, Zpz_sc01084.1.g00120.1.sm.mkhc, Zpz_sc00353.1.g00040.1.am.mk, Zpz_sc00061.1.g00380.1.sm.mk, Zpz_sc00032.1.g00090.1.sm.mk, Zpz_sc01365.1.g00040.1.sm.mkhc, Zpz_sc03273.1.g00040.1.am.mk, Zpz_sc01884.1.g00160.1.am.mk, Zpz_sc00148.1.g00090.1.sm.mk, Zpz_sc00458.1.g00040.1.sm.mkhc, Zpz_sc02088.1.g00110.1.am.mk, Zpz_sc00277.1.g00140.1.am.mkhc, Zpz_sc01281.1.g00030.1.am.mk, Zpz_sc00374.1.g00310.1.sm.mkhc, Zpz_sc00003.1.g00100.1.sm.mkhc, Zpz_sc01521.1.g00070.1.sm.mkhc,
Zpz_sc00802.1.g00220.1.am.mk, Zpz_sc00187.1.g00500.1.am.mk, Zpz_sc03665.1.g00010.1.am.mk, Zpz_sc03960.1.g00020.1.sm.mkhc, Zpz_sc02124.1.g00080.1.sm.mk, Zpz_sc00919.1.g00080.1.am.mk, Zpz_sc03085.1.g00100.1.am.mk, Zpz_sc02361.1.g00050.1.sm.mk, Zpz_sc01309.1.g00070.1.sm.mkhc, Zpz_sc01148.1.g00140.1.sm.mk, Zpz_sc01608.1.g00070.1.es.mkhc, Zpz_sc00034.1.g00840.1.es.mkhc, Zpz_sc01801.1.g00090.1.am.mkhc, Zpz_sc00228.1.g00240.1.sm.mk, Zpz_sc03660.1.g00040.1.sm.mk, Zpz_sc01205.1.g00250.1.am.mk, Zpz_sc01903.1.g00010.1.am.mk, Zpz_sc01536.1.g00050.1.am.mk, Zpz_sc00034.1.g00470.1.am.mk, Zpz_sc03263.1.g00070.1.sm.mkhc, Zpz_sc02393.1.g00050.1.sm.mkhc, Zpz_sc00174.1.g00200.1.sm.mkhc, Zpz_sc00270.1.g00010.1.sm.mkhc, Zpz_sc00208.1.g00130.1.sm.mk, Zpz_sc00419.1.g00050.1.sm.mkhc,
Zpz_sc03311.1.g00030.1.sm.mkhc, Zpz_sc03561.1.g00100.1.sm.mkhc, Zpz_sc02307.1.g00110.1.sm.mk, Zpz_sc00368.1.g00260.1.sm.mkhc, Zpz_sc00576.1.g00280.1.sm.mk, Zpz_sc00356.1.g00410.1.sm.mk, Zpz_sc00046.1.g00240.1.am.mk, Zpz_sc02834.1.g00020.1.sm.mkhc, Zpz_sc00286.1.g00420.1.am.mk, Zpz_sc00160.1.g00340.1.sm.mkhc, Zpz_sc00036.1.g00750.1.sm.mkhc, Zpz_sc00496.1.g00200.1.am.mk, Zpz_sc01083.1.g00080.1.sm.mk, Zpz_sc01477.1.g00040.1.sm.mkhc, Zpz_sc03678.1.g00050.1.sm.mkhc, Zpz_sc00274.1.g00080.1.sm.mkhc, Zpz_sc00950.1.g00160.1.am.mk, Zpz_sc00652.1.g00230.1.sm.mkhc, Zpz_sc02258.1.g00010.1.am.mk, Zpz_sc00706.1.g00080.1.sm.mkhc, Zpz_sc02482.1.g00050.1.sm.mkhc, Zpz_sc01642.1.g00150.1.sm.mkhc, Zpz_sc00108.1.g00160.1.am.mk, Zpz_sc00916.1.g00290.1.am.mk, Zpz_sc03745.1.g00010.1.am.mkhc,
Zpz_sc02466.1.g00050.1.sm.mkhc, Zpz_sc00074.1.g00680.1.am.mk, Zpz_sc00249.1.g00140.1.am.mk, Zpz_sc01192.1.g00200.1.sm.mkhc, Zpz_sc02106.1.g00120.1.sm.mkhc, Zpz_sc02741.1.g00060.1.sm.mkhc, Zpz_sc01686.1.g00030.1.am.mkhc, Zpz_sc02131.1.g00080.1.sm.mk, Zpz_sc01198.1.g00110.1.am.mk, Zpz_sc01388.1.g00120.1.am.mk, Zpz_sc00889.1.g00210.1.am.mkhc, Zpz_sc01977.1.g00010.1.am.mk, Zpz_sc02925.1.g00030.1.sm.mkhc, Zpz_sc00007.1.g01810.1.am.mk, Zpz_sc00371.1.g00330.1.am.mkhc, Zpz_sc01375.1.g00020.1.sm.mkhc, Zpz_sc00318.1.g00160.1.sm.mkhc, Zpz_sc01418.1.g00110.1.sm.mkhc, Zpz_sc01584.1.g00140.1.am.mk, Zpz_sc00181.1.g00450.1.sm.mk, Zpz_sc00029.1.g00730.1.sm.mkhc, Zpz_sc01027.1.g00180.1.sm.mkhc, Zpz_sc00899.1.g00040.1.sm.mk, Zpz_sc00016.1.g00180.1.am.mkhc, Zpz_sc01759.1.g00010.1.sm.mkhc,
Zpz_sc02549.1.g00080.1.sm.mkhc, Zpz_sc03569.1.g00010.1.am.mk, Zpz_sc00842.1.g00060.1.am.mkhc, Zpz_sc00923.1.g00260.1.sm.mk, Zpz_sc02006.1.g00110.1.am.mk, Zpz_sc00096.1.g00070.1.am.mk, Zpz_sc02518.1.g00050.1.am.mk, Zpz_sc00200.1.g00310.1.sm.mk, Zpz_sc03009.1.g00060.1.sm.mkhc, Zpz_sc02193.1.g00080.1.am.mk, Zpz_sc01725.1.g00030.1.am.mk, Zpz_sc02676.1.g00130.1.sm.mkhc, Zpz_sc00628.1.g00120.1.sm.mk, Zpz_sc00543.1.g00300.1.am.mk, Zpz_sc01855.1.g00010.1.am.mk, Zpz_sc00472.1.g00220.1.am.mk, Zpz_sc01536.1.g00090.1.sm.mk, Zpz_sc00315.1.g00460.1.sm.mkhc, Zpz_sc02333.1.g00040.1.sm.mkhc, Zpz_sc01976.1.g00040.1.sm.mkhc, Zpz_sc00121.1.g00260.1.sm.mk, Zpz_sc00373.1.g00070.1.sm.mkhc, Zpz_sc00062.1.g00760.1.am.mk, Zpz_sc00556.1.g00190.1.sm.mkhc, Zpz_sc00364.1.g00170.1.sm.mkhc,
Zpz_sc00459.1.g00040.1.sm.mkhc, Zpz_sc00420.1.g00010.1.sm.mkhc, Zpz_sc00026.1.g01230.1.am.mk, Zpz_sc00086.1.g00430.1.am.mk, Zpz_sc00868.1.g00250.1.sm.mkhc, Zpz_sc00263.1.g00230.1.sm.mkhc, Zpz_sc01078.1.g00130.1.sm.mk, Zpz_sc03997.1.g00040.1.am.mk, Zpz_sc00521.1.g00380.1.sm.mkhc, Zpz_sc01352.1.g00070.1.sm.mk, Zpz_sc01747.1.g00010.1.am.mk, Zpz_sc00015.1.g00720.1.sm.mkhc, Zpz_sc00196.1.g00100.1.sm.mk, Zpz_sc00459.1.g00130.1.sm.mk, Zpz_sc00013.1.g01230.1.sm.mk, Zpz_sc00377.1.g00210.1.sm.mkhc, Zpz_sc02168.1.g00010.1.am.mk, Zpz_sc00635.1.g00280.1.sm.mk, Zpz_sc00264.1.g00260.1.sm.mkhc, Zpz_sc01417.1.g00220.1.sm.mk, Zpz_sc02075.1.g00160.1.sm.mk, Zpz_sc00168.1.g00430.1.sm.mk, Zpz_sc01872.1.g00120.1.am.mkhc, Zpz_sc00916.1.g00200.1.am.mkhc, Zpz_sc01826.1.g00020.1.am.mk,
Zpz_sc00110.1.g00220.1.sm.mk, Zpz_sc00793.1.g00170.1.sm.mkhc, Zpz_sc03665.1.g00040.1.sm.mkhc, Zpz_sc02182.1.g00100.1.sm.mkhc, Zpz_sc02347.1.g00020.1.am.mkhc, Zpz_sc04644.1.g00050.1.am.mk, Zpz_sc00740.1.g00010.1.am.mk, Zpz_sc02548.1.g00020.1.am.mk, Zpz_sc01286.1.g00080.1.sm.mkhc, Zpz_sc01067.1.g00010.1.sm.mk, Zpz_sc02016.1.g00190.1.sm.mk, Zpz_sc01322.1.g00220.1.es.mkhc, Zpz_sc02679.1.g00040.1.am.mk, Zpz_sc00706.1.g00120.1.sm.mk, Zpz_sc00834.1.g00020.1.sm.mk, Zpz_sc00522.1.g00340.1.sm.mk, Zpz_sc00598.1.g00250.1.sm.mkhc, Zpz_sc01856.1.g00040.1.sm.mkhc, Zpz_sc00261.1.g00330.1.sm.mk, Zpz_sc02837.1.g00090.1.sm.mk, Zpz_sc00889.1.g00290.1.sm.mkhc, Zpz_sc00927.1.g00120.1.am.mk, Zpz_sc00286.1.g00240.1.sm.mkhc, Zpz_sc01790.1.g00060.1.am.mk, Zpz_sc00854.1.g00220.1.am.mk,
Zpz_sc00121.1.g00630.1.am.mkhc, Zpz_sc01178.1.g00150.1.sm.mkhc, Zpz_sc04515.1.g00050.1.sm.mkhc, Zpz_sc02493.1.g00050.1.sm.mkhc, Zpz_sc00052.1.g00210.1.sm.mkhc, Zpz_sc00001.1.g02630.1.sm.mk, Zpz_sc00155.1.g00200.1.am.mkhc, Zpz_sc00026.1.g00550.1.sm.mk, Zpz_sc00146.1.g00380.1.am.mk, Zpz_sc00121.1.g00330.1.am.mk, Zpz_sc05022.1.g00030.1.am.mk, Zpz_sc00275.1.g00310.1.am.mk, Zpz_sc02100.1.g00070.1.sm.mkhc, Zpz_sc00530.1.g00320.1.sm.mk, Zpz_sc00017.1.g00450.1.sm.mk, Zpz_sc00817.1.g00230.1.sm.mkhc, Zpz_sc00040.1.g00130.1.sm.mkhc, Zpz_sc00276.1.g00120.1.am.mkhc, Zpz_sc00935.1.g00010.1.am.mk, Zpz_sc02777.1.g00030.1.am.mk, Zpz_sc01591.1.g00130.1.sm.mkhc, Zpz_sc02704.1.g00020.1.am.mkhc, Zpz_sc00088.1.g00380.1.am.mk, Zpz_sc02364.1.g00050.1.am.mk, Zpz_sc00095.1.g00480.1.am.mk,
Zpz_sc00944.1.g00040.1.am.mk, Zpz_sc00002.1.g00600.1.sm.mk, Zpz_sc00245.1.g00040.1.sm.mkhc, Zpz_sc00915.1.g00170.1.am.mk, Zpz_sc00410.1.g00230.1.sm.mk, Zpz_sc00016.1.g00150.1.sm.mk, Zpz_sc01449.1.g00100.1.am.mk, Zpz_sc01531.1.g00140.1.sm.mkhc, Zpz_sc01970.1.g00110.1.am.mk, Zpz_sc03500.1.g00010.1.sm.mk, Zpz_sc00001.1.g01160.1.sm.mkhc, Zpz_sc00841.1.g00110.1.am.mk, Zpz_sc00385.1.g00240.1.sm.mkhc, Zpz_sc00939.1.g00100.1.am.mk, Zpz_sc04601.1.g00010.1.sm.mkhc, Zpz_sc00090.1.g00690.1.am.mk, Zpz_sc03231.1.g00040.1.sm.mkhc, Zpz_sc00033.1.g00640.1.am.mk, Zpz_sc01403.1.g00130.1.sm.mkhc, Zpz_sc03587.1.g00010.1.sm.mk, Zpz_sc00036.1.g00120.1.sm.mkhc, Zpz_sc03710.1.g00020.1.sm.mkhc, Zpz_sc02864.1.g00080.1.am.mkhc, Zpz_sc01793.1.g00170.1.am.mkhc, Zpz_sc02617.1.g00080.1.am.mk,
Zpz_sc01676.1.g00120.1.sm.mkhc, Zpz_sc00912.1.g00240.1.sm.mkhc, Zpz_sc00957.1.g00210.1.sm.mkhc, Zpz_sc00521.1.g00260.1.am.mkhc, Zpz_sc01446.1.g00060.1.am.mk, Zpz_sc00041.1.g00250.1.sm.mk, Zpz_sc01771.1.g00050.1.sm.mkhc, Zpz_sc00236.1.g00510.1.am.mk, Zpz_sc01582.1.g00060.1.am.mk, Zpz_sc02619.1.g00090.1.am.mk, Zpz_sc02816.1.g00030.1.sm.mkhc, Zpz_sc02186.1.g00040.1.sm.mkhc, Zpz_sc00527.1.g00180.1.sm.mkhc, Zpz_sc00530.1.g00210.1.sm.mkhc, Zpz_sc00232.1.g00180.1.sm.mkhc, Zpz_sc00475.1.g00290.1.am.mk, Zpz_sc00206.1.g00160.1.am.mk, Zpz_sc02258.1.g00090.1.am.mk, Zpz_sc00012.1.g00750.1.am.mk, Zpz_sc00684.1.g00090.1.sm.mkhc, Zpz_sc00700.1.g00120.1.am.mk, Zpz_sc00016.1.g01030.1.am.mkhc, Zpz_sc00557.1.g00090.1.am.mk, Zpz_sc00470.1.g00110.1.sm.mkhc, Zpz_sc00194.1.g00100.1.sm.mkhc,
Zpz_sc00033.1.g00240.1.sm.mk, Zpz_sc01241.1.g00100.1.am.mk, Zpz_sc03944.1.g00070.1.sm.mkhc, Zpz_sc03314.1.g00050.1.sm.mk, Zpz_sc02882.1.g00060.1.am.mk, Zpz_sc00390.1.g00180.1.sm.mkhc, Zpz_sc02978.1.g00090.1.am.mk, Zpz_sc00688.1.g00170.1.sm.mkhc, Zpz_sc00399.1.g00090.1.am.mkhc, Zpz_sc02219.1.g00040.1.sm.mkhc, Zpz_sc00150.1.g00390.1.am.mk, Zpz_sc00008.1.g01310.1.sm.mkhc, Zpz_sc02475.1.g00040.1.am.mk, Zpz_sc00246.1.g00290.1.am.mk, Zpz_sc00024.1.g00040.1.am.mk, Zpz_sc00522.1.g00090.1.sm.mkhc, Zpz_sc01728.1.g00040.1.am.mk, Zpz_sc02109.1.g00020.1.sm.mkhc, Zpz_sc01254.1.g00190.1.am.mk, Zpz_sc02620.1.g00010.1.sm.mk, Zpz_sc02036.1.g00040.1.sm.mkhc, Zpz_sc00590.1.g00110.1.sm.mkhc, Zpz_sc02932.1.g00050.1.sm.mkhc, Zpz_sc01617.1.g00020.1.am.mkhc, Zpz_sc01042.1.g00070.1.sm.mk,
Zpz_sc04074.1.g00050.1.am.mk, Zpz_sc03703.1.g00050.1.sm.mkhc, Zpz_sc00001.1.g02920.1.sm.mk, Zpz_sc02363.1.g00100.1.sm.mk, Zpz_sc00699.1.g00310.1.am.mk, Zpz_sc00385.1.g00400.1.am.mkhc, Zpz_sc01932.1.g00110.1.sm.mkhc, Zpz_sc00376.1.g00140.1.sm.mkhc, Zpz_sc00532.1.g00320.1.am.mk, Zpz_sc01885.1.g00040.1.sm.mkhc, Zpz_sc02764.1.g00030.1.am.mk, Zpz_sc00196.1.g00330.1.am.mk, Zpz_sc01932.1.g00120.1.sm.mk, Zpz_sc00435.1.g00250.1.sm.mk, Zpz_sc00972.1.g00030.1.am.mk, Zpz_sc02185.1.g00050.1.sm.mkhc, Zpz_sc01280.1.g00120.1.sm.mkhc, Zpz_sc00145.1.g00050.1.am.mk, Zpz_sc00055.1.g00250.1.am.mk, Zpz_sc03813.1.g00020.1.sm.mkhc, Zpz_sc00161.1.g00470.1.sm.mkhc, Zpz_sc01101.1.g00050.1.am.mk, Zpz_sc00174.1.g00120.1.am.mkhc, Zpz_sc00023.1.g00110.1.am.mk, Zpz_sc00318.1.g00280.1.sm.mkhc,
Zpz_sc00007.1.g00390.1.am.mk, Zpz_sc00809.1.g00080.1.sm.mkhc, Zpz_sc04260.1.g00010.1.sm.mk, Zpz_sc01379.1.g00080.1.sm.mkhc, Zpz_sc01042.1.g00260.1.sm.mk, Zpz_sc03174.1.g00050.1.sm.mk, Zpz_sc00234.1.g00510.1.es.mkhc, Zpz_sc01455.1.g00120.1.sm.mk, Zpz_sc01523.1.g00030.1.am.mk, Zpz_sc00223.1.g00120.1.sm.mkhc, Zpz_sc02430.1.g00050.1.sm.mk, Zpz_sc01822.1.g00080.1.sm.mkhc, Zpz_sc01421.1.g00080.1.am.mk, Zpz_sc02916.1.g00010.1.sm.mk, Zpz_sc02159.1.g00110.1.sm.mk, Zpz_sc00644.1.g00190.1.sm.mk, Zpz_sc02210.1.g00060.1.sm.mk, Zpz_sc00363.1.g00420.1.sm.mkhc, Zpz_sc02540.1.g00010.1.am.mk, Zpz_sc01871.1.g00070.1.sm.mkhc, Zpz_sc00393.1.g00040.1.sm.mkhc, Zpz_sc00328.1.g00140.1.sm.mk, Zpz_sc00164.1.g00250.1.sm.mk, Zpz_sc01222.1.g00190.1.sm.mkhc, Zpz_sc00238.1.g00550.1.sm.mk,
Zpz_sc00855.1.g00060.1.am.mkhc, Zpz_sc00115.1.g00060.1.am.mkhc, Zpz_sc00007.1.g00450.1.sm.mkhc, Zpz_sc01455.1.g00100.1.am.mk, Zpz_sc01443.1.g00120.1.sm.mk, Zpz_sc00196.1.g00210.1.sm.mk, Zpz_sc01305.1.g00210.1.sm.mkhc, Zpz_sc00318.1.g00220.1.am.mk, Zpz_sc01914.1.g00130.1.sm.mkhc, Zpz_sc00001.1.g00520.1.sm.mk, Zpz_sc00097.1.g00370.1.sm.mk, Zpz_sc03187.1.g00010.1.sm.mkhc, Zpz_sc01454.1.g00240.1.sm.mkhc, Zpz_sc01056.1.g00120.1.am.mkhc, Zpz_sc00161.1.g00640.1.sm.mk, Zpz_sc02448.1.g00120.1.am.mk, Zpz_sc02133.1.g00090.1.sm.mkhc, Zpz_sc00418.1.g00120.1.sm.mk, Zpz_sc03462.1.g00030.1.am.mk, Zpz_sc02556.1.g00030.1.sm.mk, Zpz_sc01008.1.g00290.1.am.mk, Zpz_sc01457.1.g00110.1.am.mk, Zpz_sc00341.1.g00050.1.am.mk, Zpz_sc01870.1.g00050.1.am.mk, Zpz_sc00192.1.g00010.1.am.mk,
Zpz_sc00315.1.g00070.1.sm.mkhc, Zpz_sc03315.1.g00020.1.sm.mkhc, Zpz_sc01305.1.g00180.1.am.mk, Zpz_sc04167.1.g00030.1.am.mk, Zpz_sc01416.1.g00080.1.sm.mkhc, Zpz_sc01050.1.g00020.1.sm.mk, Zpz_sc00845.1.g00320.1.sm.mkhc, Zpz_sc00407.1.g00040.1.sm.mk, Zpz_sc01023.1.g00030.1.sm.mkhc, Zpz_sc02617.1.g00050.1.sm.mk, Zpz_sc00298.1.g00360.1.sm.mk, Zpz_sc00584.1.g00340.1.am.mk, Zpz_sc01740.1.g00040.1.sm.mk, Zpz_sc00543.1.g00130.1.am.mk, Zpz_sc01955.1.g00130.1.sm.mkhc, Zpz_sc00143.1.g00550.1.sm.mk, Zpz_sc00243.1.g00180.1.sm.mk, Zpz_sc03109.1.g00010.1.sm.mk, Zpz_sc00537.1.g00180.1.sm.mkhc, Zpz_sc01733.1.g00190.1.sm.mkhc, Zpz_sc00053.1.g00150.1.sm.mkhc, Zpz_sc00598.1.g00260.1.sm.mk, Zpz_sc02009.1.g00160.1.am.mkhc, Zpz_sc00174.1.g00180.1.am.mk, Zpz_sc03332.1.g00010.1.am.mk,
Zpz_sc00514.1.g00130.1.sm.mk, Zpz_sc00499.1.g00140.1.am.mk, Zpz_sc00981.1.g00030.1.sm.mkhc, Zpz_sc01901.1.g00110.1.sm.mkhc, Zpz_sc00219.1.g00090.1.sm.mkhc, Zpz_sc00206.1.g00500.1.am.mk, Zpz_sc02197.1.g00010.1.am.mk, Zpz_sc00016.1.g01160.1.sm.mkhc, Zpz_sc00865.1.g00170.1.sm.mk, Zpz_sc00889.1.g00140.1.sm.mkhc, Zpz_sc00426.1.g00330.1.sm.mk, Zpz_sc04074.1.g00060.1.am.mk, Zpz_sc01694.1.g00060.1.sm.mkhc, Zpz_sc00351.1.g00040.1.sm.mkhc, Zpz_sc00527.1.g00410.1.am.mk, Zpz_sc00132.1.g00340.1.sm.mkhc, Zpz_sc01200.1.g00080.1.es.mkhc, Zpz_sc00157.1.g00290.1.am.mk, Zpz_sc00792.1.g00100.1.es.mkhc, Zpz_sc00725.1.g00120.1.sm.mkhc, Zpz_sc01543.1.g00080.1.sm.mkhc, Zpz_sc00915.1.g00210.1.sm.mk, Zpz_sc00022.1.g00520.1.am.mk, Zpz_sc00924.1.g00090.1.sm.mkhc, Zpz_sc01304.1.g00010.1.am.mk,
Zpz_sc02913.1.g00020.1.am.mk, Zpz_sc02452.1.g00020.1.sm.mkhc, Zpz_sc01808.1.g00040.1.es.mkhc, Zpz_sc00868.1.g00210.1.sm.mkhc, Zpz_sc00339.1.g00120.1.sm.mkhc, Zpz_sc00313.1.g00110.1.am.mk, Zpz_sc02563.1.g00010.1.sm.mk, Zpz_sc00724.1.g00050.1.sm.mkhc, Zpz_sc01094.1.g00090.1.am.mk, Zpz_sc04408.1.g00030.1.sm.mkhc, Zpz_sc00282.1.g00220.1.sm.mkhc, Zpz_sc00707.1.g00240.1.am.mk, Zpz_sc00029.1.g00340.1.am.mk, Zpz_sc02891.1.g00100.1.am.mkhc, Zpz_sc00977.1.g00070.1.sm.mkhc, Zpz_sc03147.1.g00060.1.sm.mkhc, Zpz_sc00235.1.g00420.1.am.mk, Zpz_sc00476.1.g00130.1.sm.mk, Zpz_sc02114.1.g00090.1.am.mkhc, Zpz_sc01068.1.g00060.1.sm.mkhc, Zpz_sc02377.1.g00080.1.am.mk, Zpz_sc00595.1.g00320.1.am.mk, Zpz_sc00134.1.g00580.1.sm.mk, Zpz_sc01210.1.g00140.1.am.mk, Zpz_sc02234.1.g00030.1.sm.mkhc,
Zpz_sc03304.1.g00020.1.sm.mk, Zpz_sc00140.1.g00370.1.sm.mk, Zpz_sc00835.1.g00060.1.sm.mkhc, Zpz_sc03692.1.g00020.1.sm.mkhc, Zpz_sc00142.1.g00060.1.sm.mkhc, Zpz_sc03351.1.g00010.1.am.mk, Zpz_sc00168.1.g00680.1.am.mk, Zpz_sc00339.1.g00340.1.sm.mkhc, Zpz_sc00670.1.g00240.1.sm.mkhc, Zpz_sc02102.1.g00080.1.am.mk, Zpz_sc00086.1.g00440.1.sm.mkhc, Zpz_sc01038.1.g00110.1.am.mk, Zpz_sc02250.1.g00110.1.sm.mk, Zpz_sc01963.1.g00030.1.sm.mk, Zpz_sc00650.1.g00100.1.sm.mk, Zpz_sc00052.1.g00020.1.sm.mk, Zpz_sc00448.1.g00100.1.sm.mk, Zpz_sc01857.1.g00100.1.sm.mkhc, Zpz_sc02939.1.g00040.1.sm.mk, Zpz_sc00412.1.g00420.1.sm.mkhc, Zpz_sc00891.1.g00180.1.sm.mk, Zpz_sc00426.1.g00200.1.sm.mkhc, Zpz_sc00563.1.g00290.1.am.mk, Zpz_sc01338.1.g00120.1.sm.mk, Zpz_sc03423.1.g00030.1.am.mkhc,
Zpz_sc03304.1.g00040.1.am.mk, Zpz_sc02870.1.g00100.1.sm.mk, Zpz_sc01579.1.g00050.1.am.mk, Zpz_sc02081.1.g00010.1.sm.mk, Zpz_sc00007.1.g00770.1.sm.mk, Zpz_sc00782.1.g00140.1.sm.mkhc, Zpz_sc01256.1.g00060.1.sm.mkhc, Zpz_sc03528.1.g00040.1.sm.mkhc, Zpz_sc00363.1.g00180.1.sm.mkhc, Zpz_sc00196.1.g00340.1.am.mk, Zpz_sc00942.1.g00020.1.am.mk, Zpz_sc03448.1.g00110.1.sm.mk, Zpz_sc02465.1.g00010.1.am.mk, Zpz_sc00425.1.g00230.1.sm.mkhc, Zpz_sc00532.1.g00400.1.sm.mk, Zpz_sc01223.1.g00090.1.sm.mk, Zpz_sc02256.1.g00140.1.sm.mkhc, Zpz_sc00778.1.g00040.1.sm.mk, Zpz_sc03507.1.g00020.1.am.mk, Zpz_sc01210.1.g00150.1.sm.mkhc, Zpz_sc00079.1.g00400.1.am.mk, Zpz_sc01422.1.g00180.1.sm.mk, Zpz_sc01479.1.g00120.1.sm.mkhc, Zpz_sc01415.1.g00070.1.sm.mkhc, Zpz_sc00607.1.g00330.1.es.mkhc,
Zpz_sc02482.1.g00040.1.am.mk, Zpz_sc00358.1.g00230.1.sm.mkhc, Zpz_sc03049.1.g00050.1.am.mk, Zpz_sc00036.1.g01090.1.sm.mkhc, Zpz_sc02560.1.g00040.1.sm.mkhc, Zpz_sc00016.1.g00440.1.sm.mkhc, Zpz_sc01579.1.g00040.1.sm.mk, Zpz_sc01095.1.g00190.1.am.mk, Zpz_sc00027.1.g00420.1.am.mk, Zpz_sc00003.1.g00790.1.am.mk, Zpz_sc00344.1.g00190.1.am.mk, Zpz_sc00068.1.g00510.1.am.mk, Zpz_sc00999.1.g00190.1.sm.mk, Zpz_sc00964.1.g00260.1.sm.mk, Zpz_sc00020.1.g01030.1.am.mk, Zpz_sc00209.1.g00190.1.am.mk, Zpz_sc01241.1.g00240.1.sm.mkhc, Zpz_sc00237.1.g00600.1.am.mk, Zpz_sc01496.1.g00140.1.sm.mkhc, Zpz_sc00048.1.g00070.1.sm.mkhc, Zpz_sc01112.1.g00220.1.sm.mk, Zpz_sc00739.1.g00130.1.sm.mk, Zpz_sc00007.1.g00500.1.am.mk, Zpz_sc01095.1.g00070.1.sm.mkhc, Zpz_sc03745.1.g00040.1.am.mk,
Zpz_sc01840.1.g00040.1.sm.mkhc, Zpz_sc00206.1.g00420.1.sm.mkhc, Zpz_sc02071.1.g00090.1.am.mkhc, Zpz_sc01082.1.g00100.1.am.mk, Zpz_sc01083.1.g00090.1.sm.mk, Zpz_sc00559.1.g00220.1.am.mk, Zpz_sc00346.1.g00120.1.sm.mk, Zpz_sc02100.1.g00060.1.am.mk, Zpz_sc00237.1.g00610.1.am.mk, Zpz_sc00004.1.g01100.1.sm.mkhc, Zpz_sc00564.1.g00360.1.sm.mkhc, Zpz_sc01900.1.g00130.1.sm.mk, Zpz_sc00982.1.g00090.1.sm.mk, Zpz_sc02446.1.g00090.1.am.mk, Zpz_sc00257.1.g00170.1.sm.mk, Zpz_sc01916.1.g00060.1.sm.mkhc, Zpz_sc04772.1.g00030.1.am.mk, Zpz_sc00395.1.g00140.1.am.mk, Zpz_sc00016.1.g00470.1.am.mk, Zpz_sc01555.1.g00130.1.sm.mk, Zpz_sc00207.1.g00050.1.sm.mkhc, Zpz_sc03694.1.g00030.1.sm.mkhc, Zpz_sc03583.1.g00050.1.am.mk, Zpz_sc00074.1.g00400.1.sm.mkhc, Zpz_sc01249.1.g00010.1.am.mk,
Zpz_sc00145.1.g00370.1.sm.mkhc, Zpz_sc03021.1.g00050.1.sm.mk, Zpz_sc00002.1.g01170.1.am.mk, Zpz_sc03587.1.g00050.1.sm.mk, Zpz_sc00004.1.g00410.1.sm.mk, Zpz_sc01307.1.g00130.1.sm.mk, Zpz_sc02108.1.g00050.1.am.mkhc, Zpz_sc00398.1.g00140.1.am.mk, Zpz_sc00461.1.g00090.1.am.mk, Zpz_sc00506.1.g00040.1.sm.mkhc, Zpz_sc01417.1.g00020.1.sm.mkhc, Zpz_sc00003.1.g00590.1.sm.mk, Zpz_sc01281.1.g00110.1.sm.mk, Zpz_sc01346.1.g00030.1.sm.mkhc, Zpz_sc03882.1.g00020.1.am.mk, Zpz_sc02625.1.g00060.1.am.mk, Zpz_sc01245.1.g00230.1.sm.mkhc, Zpz_sc00120.1.g00190.1.sm.mk, Zpz_sc00998.1.g00230.1.am.mk, Zpz_sc00016.1.g00480.1.am.mk, Zpz_sc00385.1.g00030.1.sm.mkhc, Zpz_sc00346.1.g00110.1.sm.mk, Zpz_sc02493.1.g00070.1.am.mk, Zpz_sc00437.1.g00200.1.sm.mk, Zpz_sc00309.1.g00380.1.sm.mkhc,
Zpz_sc00526.1.g00250.1.am.mk, Zpz_sc01533.1.g00070.1.am.mk, Zpz_sc00003.1.g00800.1.am.mk, Zpz_sc00259.1.g00100.1.sm.mkhc, Zpz_sc00151.1.g00030.1.am.mk, Zpz_sc01085.1.g00050.1.sm.mkhc, Zpz_sc00022.1.g00530.1.am.mk, Zpz_sc01808.1.g00160.1.sm.mkhc, Zpz_sc00011.1.g00660.1.sm.mk, Zpz_sc00414.1.g00370.1.am.mk, Zpz_sc01717.1.g00080.1.sm.mkhc, Zpz_sc00029.1.g00860.1.sm.mkhc, Zpz_sc00547.1.g00120.1.am.mk, Zpz_sc03399.1.g00030.1.sm.mk, Zpz_sc03960.1.g00060.1.sm.mkhc, Zpz_sc00031.1.g01010.1.am.mk, Zpz_sc02342.1.g00020.1.sm.mkhc, Zpz_sc00101.1.g00230.1.sm.mk, Zpz_sc00196.1.g00130.1.sm.mk, Zpz_sc00130.1.g00240.1.am.mk, Zpz_sc00004.1.g00400.1.sm.mkhc, Zpz_sc00266.1.g00220.1.am.mk, Zpz_sc01002.1.g00030.1.am.mk, Zpz_sc00105.1.g00320.1.am.mk, Zpz_sc02339.1.g00110.1.sm.mkhc,
Zpz_sc03052.1.g00050.1.sm.mkhc, Zpz_sc01008.1.g00250.1.sm.mk, Zpz_sc00135.1.g00130.1.sm.mkhc, Zpz_sc03981.1.g00060.1.sm.mk, Zpz_sc00275.1.g00060.1.sm.mkhc, Zpz_sc00843.1.g00160.1.am.mk, Zpz_sc00752.1.g00060.1.sm.mkhc, Zpz_sc00927.1.g00020.1.sm.mkhc, Zpz_sc00132.1.g00380.1.es.mkhc, Zpz_sc00699.1.g00040.1.am.mk, Zpz_sc00096.1.g00610.1.sm.mkhc, Zpz_sc01091.1.g00050.1.am.mk, Zpz_sc01266.1.g00210.1.sm.mkhc, Zpz_sc00134.1.g00600.1.sm.mk, Zpz_sc04879.1.g00010.1.am.mk, Zpz_sc04650.1.g00020.1.am.mk, Zpz_sc00426.1.g00340.1.am.mk, Zpz_sc01282.1.g00030.1.sm.mk, Zpz_sc00793.1.g00200.1.sm.mk, Zpz_sc01384.1.g00100.1.sm.mkhc, Zpz_sc00146.1.g00690.1.am.mk, Zpz_sc00435.1.g00190.1.sm.mkhc, Zpz_sc01177.1.g00010.1.am.mk, Zpz_sc00109.1.g00410.1.am.mk, Zpz_sc03377.1.g00010.1.sm.mkhc,
Zpz_sc00266.1.g00110.1.am.mk, Zpz_sc02769.1.g00080.1.sm.mk, Zpz_sc00532.1.g00220.1.am.mkhc, Zpz_sc05037.1.g00030.1.sm.mk, Zpz_sc03148.1.g00060.1.am.mk, Zpz_sc01149.1.g00040.1.sm.mk, Zpz_sc00411.1.g00020.1.sm.mkhc, Zpz_sc00893.1.g00180.1.sm.mk, Zpz_sc00778.1.g00120.1.am.mk, Zpz_sc04850.1.g00010.1.sm.mkhc, Zpz_sc01084.1.g00160.1.am.mk, Zpz_sc01257.1.g00040.1.sm.mk, Zpz_sc00717.1.g00250.1.sm.mk, Zpz_sc02655.1.g00030.1.am.mkhc, Zpz_sc01082.1.g00110.1.am.mk, Zpz_sc00530.1.g00270.1.am.mkhc, Zpz_sc03203.1.g00040.1.sm.mkhc, Zpz_sc02775.1.g00020.1.sm.mk, Zpz_sc00927.1.g00070.1.am.mk, Zpz_sc01914.1.g00030.1.sm.mkhc, Zpz_sc02611.1.g00020.1.sm.mkhc, Zpz_sc00169.1.g00060.1.sm.mk, Zpz_sc00288.1.g00140.1.am.mk, Zpz_sc00622.1.g00140.1.sm.mk, Zpz_sc02629.1.g00030.1.sm.mkhc,
Zpz_sc01272.1.g00090.1.sm.mkhc, Zpz_sc00475.1.g00150.1.sm.mkhc, Zpz_sc00563.1.g00190.1.sm.mkhc, Zpz_sc00172.1.g00450.1.sm.mk, Zpz_sc02969.1.g00020.1.sm.mk, Zpz_sc00213.1.g00100.1.sm.mkhc, Zpz_sc00676.1.g00070.1.am.mk, Zpz_sc00242.1.g00180.1.am.mk, Zpz_sc01322.1.g00020.1.am.mk, Zpz_sc00178.1.g00060.1.am.mk, Zpz_sc00220.1.g00320.1.sm.mk, Zpz_sc00109.1.g00010.1.sm.mkhc, Zpz_sc01993.1.g00050.1.sm.mkhc, Zpz_sc01228.1.g00020.1.am.mk, Zpz_sc00900.1.g00080.1.am.mkhc, Zpz_sc00697.1.g00240.1.sm.mkhc, Zpz_sc01455.1.g00110.1.sm.mkhc, Zpz_sc00712.1.g00050.1.am.mk, Zpz_sc04689.1.g00040.1.am.mk, Zpz_sc00422.1.g00200.1.sm.mkhc, Zpz_sc00107.1.g00200.1.am.mkhc, Zpz_sc03262.1.g00030.1.sm.mkhc, Zpz_sc00559.1.g00180.1.sm.mkhc, Zpz_sc04189.1.g00050.1.sm.mkhc, Zpz_sc00171.1.g00290.1.sm.mkhc,
Zpz_sc00767.1.g00050.1.sm.mkhc, Zpz_sc00461.1.g00300.1.sm.mkhc, Zpz_sc00274.1.g00090.1.am.mk, Zpz_sc01213.1.g00120.1.am.mk, Zpz_sc00097.1.g00630.1.am.mk, Zpz_sc00385.1.g00020.1.sm.mk, Zpz_sc00053.1.g00620.1.am.mk, Zpz_sc01559.1.g00240.1.am.mk, Zpz_sc00526.1.g00240.1.am.mk, Zpz_sc00008.1.g00150.1.sm.mk, Zpz_sc00005.1.g00250.1.am.mkhc, Zpz_sc00087.1.g00090.1.sm.mk, Zpz_sc01201.1.g00120.1.sm.mkhc, Zpz_sc00568.1.g00110.1.sm.mkhc, Zpz_sc02421.1.g00070.1.am.mk, Zpz_sc00465.1.g00140.1.sm.mkhc, Zpz_sc02636.1.g00080.1.sm.mkhc, Zpz_sc00003.1.g00770.1.am.mk, Zpz_sc00024.1.g00710.1.am.mk, Zpz_sc01112.1.g00230.1.es.mkhc, Zpz_sc01996.1.g00140.1.am.mk, Zpz_sc00461.1.g00320.1.sm.mkhc, Zpz_sc03698.1.g00100.1.sm.mkhc, Zpz_sc00182.1.g00030.1.sm.mkhc, Zpz_sc00206.1.g00470.1.sm.mkhc,
Zpz_sc03448.1.g00080.1.sm.mk, Zpz_sc03278.1.g00020.1.am.mk, Zpz_sc00046.1.g01040.1.sm.mkhc, Zpz_sc00865.1.g00080.1.sm.mkhc, Zpz_sc00429.1.g00260.1.sm.mk, Zpz_sc00414.1.g00130.1.sm.mkhc, Zpz_sc01826.1.g00010.1.sm.mkhc, Zpz_sc01926.1.g00060.1.am.mk, Zpz_sc02071.1.g00050.1.sm.mkhc, Zpz_sc02694.1.g00090.1.am.mk, Zpz_sc02065.1.g00030.1.am.mkhc, Zpz_sc00096.1.g00590.1.am.mkhc, Zpz_sc02562.1.g00060.1.sm.mk, Zpz_sc02848.1.g00020.1.sm.mkhc, Zpz_sc00011.1.g00530.1.am.mk, Zpz_sc03240.1.g00040.1.sm.mkhc, Zpz_sc03995.1.g00020.1.am.mk, Zpz_sc00793.1.g00220.1.am.mk, Zpz_sc00187.1.g00610.1.am.mk, Zpz_sc00584.1.g00130.1.sm.mkhc, Zpz_sc00146.1.g00600.1.sm.mk, Zpz_sc01524.1.g00050.1.am.mk, Zpz_sc04519.1.g00050.1.sm.mkhc, Zpz_sc01023.1.g00050.1.sm.mkhc, Zpz_sc02312.1.g00020.1.am.mk,
Zpz_sc00709.1.g00060.1.sm.mk, Zpz_sc02256.1.g00030.1.sm.mkhc, Zpz_sc01539.1.g00080.1.am.mk, Zpz_sc01111.1.g00050.1.am.mkhc, Zpz_sc00013.1.g00050.1.sm.mkhc, Zpz_sc00033.1.g00500.1.sm.mkhc, Zpz_sc00058.1.g00160.1.am.mk, Zpz_sc00947.1.g00180.1.sm.mkhc, Zpz_sc01681.1.g00120.1.sm.mkhc, Zpz_sc03555.1.g00080.1.sm.mk, Zpz_sc02044.1.g00010.1.am.mk, Zpz_sc00865.1.g00160.1.am.mk, Zpz_sc01803.1.g00160.1.sm.mkhc, Zpz_sc00459.1.g00370.1.am.mkhc, Zpz_sc03075.1.g00040.1.sm.mk, Zpz_sc03566.1.g00020.1.am.mk, Zpz_sc04528.1.g00020.1.sm.mk, Zpz_sc01559.1.g00020.1.sm.mk, Zpz_sc01189.1.g00120.1.sm.mkhc, Zpz_sc01709.1.g00100.1.am.mk, Zpz_sc00358.1.g00440.1.sm.mkhc, Zpz_sc00954.1.g00210.1.sm.mk, Zpz_sc02920.1.g00040.1.am.mk, Zpz_sc03585.1.g00020.1.sm.mkhc, Zpz_sc00048.1.g00130.1.sm.mk

Regulon: Zpz_sc00686.1.g00070.1.sm.mk targets
